Organism: Physcomitrium patens
Source: MapMan bin assignment (MapMan store resource 542)

Biosynthesis (4):
pp3c23_14540v3.1, pp3c22_90v3.1, pp3c8_17420v3.1, pp3c12_13990v3.1

Modification and degradation (45):
pp3c12_24000v3.1, pp3c3_35040v3.1, pp3c21_11740v3.1, pp3c16_19430v3.1, pp3c25_3840v3.1, pp3c3_30560v3.1, pp3c4_10640v3.1, pp3c25_15080v3.1, pp3c8_2010v3.1, pp3c10_1100v3.1, pp3c3_36450v3.1, pp3c26_2170v3.1, pp3c19_8330v3.1, pp3c8_1440v3.1, pp3c5_23400v3.1, pp3c15_12280v3.1, pp3c25_760v3.1, pp3c10_25030v3.1, pp3c10_20120v3.1, pp3c17_6440v3.1, pp3c18_170v3.1, pp3c5_12660v3.1, pp3c5_12820v3.1, pp3c4_22420v3.1, pp3c5_12750v3.1,
pp3c10_18650v3.1, pp3c8_3840v3.1, pp3c1_6010v3.1, pp3c2_35260v3.1, pp3c6_21010v3.1, pp3c18_13190v3.1, pp3c1_22810v3.1, pp3c10_19460v3.1, pp3c3_35217v3.1, pp3c12_12490v3.1, pp3c8_460v3.1, pp3c21_22110v3.1, pp3c16_6660v3.1, pp3c18_22120v3.1, pp3c3_24830v3.1, pp3c12_23790v3.1, pp3c8_1680v3.1, pp3c3_35240v3.1, pp3c3_32350v3.1, pp3c5_12770v3.1

MapMan bin: Cell wall organisation > pectin > homogalacturonan
Identifier: 21.3.1
Parent bin: Cell wall organisation > pectin
Child terms with annotated genes: Cell wall organisation > pectin > homogalacturonan > biosynthesis (4); Cell wall organisation > pectin > homogalacturonan > modification and degradation (45)
